L-alanine degradation via transaminase pathway in Linnemannia elongata AG-77

Class: Amino-acid degradation. Proteins placed by automatic annotation (unreviewed entries).

Other members. Genes: K457DRAFT_140919 (A0A197JKB9), K457DRAFT_71733 (A0A197K528)
